Organism: Lupinus albus
Source: MapMan bin assignment (PLAZA 5.0)

Genes assigned to this bin (1):
- Lalb_Chr04g0255081

MapMan bin: Protein translocation > nucleus > nucleocytoplasmic transport > cargo receptor activities > import karyopherin (IMB5)
Identifier: 23.5.1.2.6
Parent bin: Protein translocation > nucleus > nucleocytoplasmic transport > cargo receptor activities
